L-proline biosynthesis in Cryoendolithus antarcticus

Class: Amino-acid biosynthesis. Proteins placed by automatic annotation (unreviewed entries).

Sub-pathway: L-glutamate 5-semialdehyde from L-glutamate
Step 2 of 2: glutamate-5-semialdehyde dehydrogenase (EC 1.2.1.41). Genes: B0A48_16964 (A0A1V8SDH3), B0A48_13448 (A0A1V8SPW5)
  L-glutamate 5-semialdehyde + phosphate + NADP(+) = L-glutamyl 5-phosphate + NADPH + H(+) [RHEA:19541]

Not placed at a step:
Other members. Genes: B0A48_07182 (A0A1V8T7V9), B0A48_05923 (A0A1V8TCU3)
